COPI-independent Golgi-to-ER retrograde traffic

Organism: Xenopus tropicalis
Source: Reactome R-XTR-6811436

Inferred computationally, by protein orthology, from the curated human pathway; names of forms and residue numbers follow that pathway's proteins.

Evidence (PubMed): 9671731, 23783758, 10559986, 25233431, 10562278, 12447383, 22130221

Parent pathway: Golgi-to-ER retrograde transport

Steps (the source gives no order; links and order are inferred where one step's product is used by another):

(1) LPAAT3 acylates lysophosphatidylcholine to yield phosphatidylcholine
AA-CoA [cytosol] + 2-lysophosphatidylcholine [Golgi membrane] => CoA-SH [cytosol] + PC [Golgi membrane]
Enzyme or catalyst: AGPAT3 [Golgi membrane], 1-acylglycerol-3-phosphate O-acyltransferase activity (EC 2.3.1.51)
Where:
  AA-CoA = arachidonoyl-CoA(4-)
  2-lysophosphatidylcholine = 1-O-acyl-sn-glycero-3-phosphocholine(1+)
  CoA-SH = coenzyme A(4-)
  PC = 1,2-diacyl-sn-glycero-3-phosphocholine
Evidence (PubMed): 22562055, 12925777, 19635840, 25233431, 21173190
Next: step 2

(2) PLA2s hydrolyze phospholipids at the Golgi membrane
H2O [cytosol] + PC [Golgi membrane] => fatty acid [cytosol] + 2-lysophosphatidylcholine [Golgi membrane]
Enzyme or catalyst: cPLA2s [cytosol], A2-type glycerophospholipase activity (EC 3.1.1.4)
Where:
  cPLA2s = any of pla2g4a, PLA2G6
Evidence (PubMed): 9671731, 19753100, 11080672, 18641641, 10359595, 12432908, 20420828, 22130221
Next: step 1

Members (3): agpat3, pla2g4a, pla2g6